Galactose metabolism in Nicator chloris

Class: Carbohydrate metabolism. Proteins placed by automatic annotation (unreviewed entries).

Member: UDP-glucose--hexose-1-phosphate uridylyltransferase (EC 2.7.7.12). Genes: Galt (NICCHL_R13735, A0A852H9P8)
  alpha-D-galactose 1-phosphate + UDP-alpha-D-glucose = alpha-D-glucose 1-phosphate + UDP-alpha-D-galactose [RHEA:13989]
Member: UDP-glucose 4-epimerase (EC 5.1.3.2); UDP-N-acetylglucosamine 4-epimerase (EC 5.1.3.7). Genes: Gale (NICCHL_R05682, A0A852HW41)
  UDP-alpha-D-glucose = UDP-alpha-D-galactose [RHEA:22168]
  UDP-N-acetyl-alpha-D-glucosamine = UDP-N-acetyl-alpha-D-galactosamine [RHEA:20517]
